EMBL GEMs Streptococcus urinalis 2285 97, a genome-scale metabolic model of Streptococcus urinalis 2285 97: subsystems with one or two reactions
The model file names no subsystems; reactions are grouped by the subsystem or pathway that their identifiers have in BiGG, VMH, KEGG or MetaCyc, so a group may be only a fragment of its pathway.

- (S)-2-Acetolactate + H+ -> CO2 + R Acetoin in the cytosol. Acetolactate decarboxylase (EC 4.1.1.5), encoded by WP_006738427.1.
Subsystem: Carbohydrate Metabolism

- CoA + NAD+ + R Acetoin -> Acetaldehyde + Acetyl-CoA + H+ + NADH in the cytosol. Acetoin dehydrogenase, encoded by WP_006738854.1 and WP_006739061.1 and WP_006739340.1 and WP_006739821.1.
Subsystem: Alternate Carbon, Butanediol Metabolism

- Acetyl phosphate + H2O -> Acetate + H+ + Phosphate in the cytosol. Acylphosphatase (2) (EC 3.6.1.7), encoded by WP_006739314.1.
Subsystem: Pyruvate Met

- DAMP + DATP <-> 2 DADP in the cytosol. Adenylate kinase (d form), encoded by WP_006739631.1.
Subsystem: Nucleotides

- 5-amino-1-(5-phospho-D-ribosyl)imidazole + ATP + CO2 + H2O -> 5-amino-1-(5-phospho-D-ribosyl)imidazole-4-carboxylate + ADP + 2 H+ + Phosphate in the cytosol. Phosphoribosylaminoimidazole carboxylase  ATP dependent, encoded by WP_006738645.1 and WP_006740048.1.
Subsystem: Purine metabolism (De novo)

- D-Glyceraldehyde + H+ + NADPH -> Glycerol + NADP+ in the cytosol. Alcohol dehydrogenase  glycerol  NADP (EC 1.1.1.72), encoded by WP_006738466.1 or WP_006739664.1.
- ATP + Dihydroxyacetone -> ADP + Dihydroxyacetone phosphate + H+ in the cytosol. Dihydroxyacetone kinase (EC 2.7.1.29), encoded by WP_006738551.1 or WP_006738604.1 or WP_006740225.1.
Subsystem: Glycerolipid metabolism

- Formaldehyde + H2O + NAD+ -> Formate + 2 H+ + NADH in the cytosol. Aldehyde dehydrogenase  formaldehyde  NAD (EC 1.2.1.46), encoded by WP_006739037.1.
Subsystem: Redox Metabolism

- Ornithine [cytosol] + L-Arginine [extracellular space] <-> L-Arginine [cytosol] + Ornithine [extracellular space]. Arginine/ornithine antiporter, encoded by WP_006738731.1.
Subsystem: ARG transport

- ATP + H2O + Cellobiose -> ADP + D-Glucose 6-phosphate + D-Glucose + H+ in the cytosol. Beta-glucoside kinase, encoded by WP_006739141.1.
- H2O + Maltose -> 2 D-Glucose in the cytosol. Alpha glucosidase (EC 3.2.1.20), encoded by WP_006739329.1 or WP_081479443.1.
Subsystem: Starch and sucrose metabolism

- 2 H2O + Cellulose (n=6 repeating units) -> 3 Cellobiose in the cytosol. Celluase, no gene assigned.
Subsystem: Cellulose Metabolism

- 2 H+ [cytosol] + 0.5 O2 [cytosol] + Menaquinol 7 [cytosol] -> H2O [cytosol] + 2 H+ [extracellular space] + Menaquinone 7 [cytosol]. Menaquinol oxidase  71 protons, encoded by WP_006738408.1 and WP_006740064.1.
- H+ + NADH + Menaquinone 7 -> NAD+ + Menaquinol 7 in the cytosol. NADH dehydrogenase  Menaquinone 7  no proton, encoded by WP_006739836.1.
Subsystem: Membrane bioenergetics

- ATP + Deoxyadenosine -> ADP + DAMP + H+ in the cytosol. Deoxyadenosine kinase (EC 2.7.1.76), encoded by WP_006738639.1.
- ATP + IDP -> ADP + ITP in the cytosol. Nucleoside diphosphate kinase  ATPIDP (EC 2.7.4.6), encoded by WP_006738940.1.
Subsystem: Purine metabolism

- D-Alanine + H2O + O2 -> Hydrogen peroxide + Ammonium + Pyruvate in the cytosol. D amino acid oxidase (EC 1.4.3.3), encoded by WP_006738725.1.
Subsystem: Other Amino Acid Metabolism

- Farnesyl diphosphate + 7 Isopentenyl diphosphate -> 7 Diphosphate + All trans Decaprenyl diphosphate in the cytosol. Decaprenyl synthase (EC 2.5.1.91), no gene assigned.
- Isopentenyl diphosphate + All trans Decaprenyl diphosphate -> Diphosphate + Undecaprenyl diphosphate in the cytosol. Undecaprenyl-diphosphate synthase, encoded by WP_006740062.1.
Subsystem: Polyprenyl Metabolism

- 3 H+ + Malonyl-[acyl-carrier protein] + 2 NADPH + Octadecanoyl-ACP (n-C18:0ACP) -> Acyl carrier protein + CO2 + H2O + 2 NADP+ + Eicosanoyl-ACP (n-C20:0) in the cytosol. Fatty acid biosynthesis (n-C20:0), no gene assigned.
Subsystem: Fatty acid synthesis

- D-Fructose 1-phosphate <-> Dihydroxyacetone phosphate + D-Glyceraldehyde in the cytosol. D Fructose 1 phosphate D glyceraldehyde 3 phosphate lyase (EC 4.1.2.13), encoded by WP_006740378.1.
Subsystem: Fructose and mannose metabolism

- 2 Fe3+ [extracellular space] + Ubiquinol [cytosol] -> 2 Fe2+ [extracellular space] + 2 H+ [extracellular space] + Ubiquinone [cytosol]. Quinon:iron(III) oxidoreductase, no gene assigned.
Subsystem: Energy Metabolism

- Glycine + H+ + Lipoylprotein -> CO2 + S Aminomethyldihydrolipoylprotein in the cytosol. Glycine-cleavage complex (EC 1.4.4.2), no gene assigned.
Subsystem: Glycine, serine and threonine metabolism

- 5,6,7,8-Tetrahydrofolate + S Aminomethyldihydrolipoylprotein -> 5,10-Methylenetetrahydrofolate + Ammonium + Dihydrolipolprotein in the cytosol. Glycine cleavage complex (EC 2.1.2.10), no gene assigned.
Subsystem: One carbon pool by folate

- ATP + L-Glutamate + Ammonium -> ADP + L-Glutamine + H+ + Phosphate in the cytosol. Glutamine synthetase (EC 6.3.1.2), encoded by WP_006740239.1.
- L-Glutamate + H2O + NADP+ <-> 2-Oxoglutarate + H+ + NADPH + Ammonium in the cytosol. Glutamate dehydrogenase (NADP) (EC 1.4.1.4), encoded by WP_006738517.1.
Subsystem: Glutamate metabolism

- ATP + (R)-Glycerate -> 3-Phospho-D-glycerate + ADP + H+ in the cytosol. Glycerate kinase (EC 2.7.1.31), encoded by WP_006739306.1.
Subsystem: Glyoxylate Metabolism

- Glycine + H2O + O2 -> Glyoxylate + Hydrogen peroxide + Ammonium in the cytosol. Glycine oxidase (EC 1.4.3.19, 1.4.3.3), encoded by WP_006738725.1.
- Glyoxylate + L-Serine <-> Glycine + Hydroxypyruvate in the cytosol. Serine-glyoxilate aminotransferase (EC 2.6.1.45), no gene assigned.
Subsystem: Glyoxylate and dicarboxylate metabolism

- (R)-S-Lactoylglutathione <-> Reduced glutathione + Methylglyoxal in the cytosol. Glyoxalase I; Ni-dependent (EC 4.4.1.5), encoded by WP_006738406.1.
Subsystem: Calvin cycle/Pentose phosphate pathway

- 3 H2O + 3 NADP+ + Methanethiol <-> 4 H+ + Methanesulfonate + 3 NADPH in the cytosol. Metanesulfonate reductase  NADPH2 (EC 1.8.2.2), no gene assigned.
Subsystem: Sulfur metabolism

- FADH2 + H+ + 5,10-Methylenetetrahydrofolate -> 5-Methyltetrahydrofolate + FAD in the cytosol. 5,10-methylenetetrahydrofolate reductase (FADH2) (EC 1.7.99.5), no gene assigned.
- D-4'-Phosphopantothenate + CTP + L-Cysteine -> N-((R)-4-Phosphopantothenoyl)-L-cysteine + CDP + H+ + Phosphate in the cytosol. Phosphopantothenate-cysteine ligase (EC 6.3.2.5), encoded by WP_006738899.1.
Subsystem: Vitamins and Cofactor Biosynthesis

- H+ + Nicotinate + 5-Phospho-alpha-D-ribose 1-diphosphate -> Nicotinate D-ribonucleotide + Diphosphate in the cytosol. NAPRTase (EC 2.4.2.11), encoded by WP_006740178.1.
Subsystem: Nicotinate and nicotinamide metabolism

- ATP + H2O -> ADP + H+ + Phosphate in the cytosol. Nucleoside-triphosphatase (ATP) (EC 3.6.4.9), encoded by WP_006739301.1 or WP_006739774.1 or WP_006740173.1.
- ATP + H2O -> ADP + H+ + Phosphate in the cytosol. ATP maintenance requirement (EC 3.6.1.15, 3.6.1.3, 3.6.1.5), spontaneous (no gene).
Subsystem: Biomass and maintenance functions

- Nitrate + Reduced thioredoxin -> H2O + Nitrite + Oxidized thioredoxin in the cytosol. NTRARz, encoded by WP_006739942.1.
Subsystem: Nitrite metabolism

- N2-Acetyl-L-ornithine + L-Glutamate <-> N-Acetyl-L-glutamate + Ornithine in the cytosol. Ornithine transacetylase (EC 2.3.1.35), encoded by WP_081479425.1.
Subsystem: Amino Acid Metabolism

- Chorismate + Ammonium -> 4-amino-4-deoxychorismate + H2O in the cytosol. PABB (EC 2.6.1.85), encoded by WP_006740217.1.
Subsystem: Folate biosynthesis

- H+ + Pyruvate + Lipoamide -> CO2 + S-Acetyldihydrolipoamide in the cytosol. Pyruvate dehydrogenase (lipoamide) (EC 1.2.4.1), encoded by WP_006738854.1.
- CoA + S-Acetyldihydrolipoamide <-> Acetyl-CoA + Dihydrolipoamide in the cytosol. Pyruvate dehydrogenase (dihydrolipoamide) reversible (EC 2.3.1.12), no gene assigned.
Subsystem: Gluconeogenesis

- NAD+ + Dihydrolipoamide -> H+ + NADH + Lipoamide in the cytosol. Pyruvate dehydrogenase (dihydrolipoamide dehydrogenase) reversible (EC 1.8.1.4), encoded by WP_006738415.1 or WP_006738854.1.
Subsystem: TCA cycle

- ATP + Bicarbonate + Propanoyl-CoA -> ADP + H+ + (S)-Methylmalonyl-CoA + Phosphate in the cytosol. Propionyl-CoA carboxylase (EC 6.4.1.3), no gene assigned.
Subsystem: Propanoate metabolism

- ATP + Phosphate + Pyruvate -> AMP + H+ + Phosphoenolpyruvate + Diphosphate in the cytosol. Pyruvate,phosphate dikinase. (EC 2.7.9.1), encoded by WP_006739700.1.
Subsystem: Central Metabolism

- ATP + Alpha-D-Ribose 5-phosphate <-> AMP + H+ + 5-Phospho-alpha-D-ribose 1-diphosphate in the cytosol. Phosphoribosylpyrophosphate synthetase (EC 2.7.6.1), encoded by WP_006739983.1.
Subsystem: Histidine metabolism

- 399 H2O + Pullulan (n=1200 repeat units, alpha-1,4 and alph-1,6 bounds) -> 400 Maltotriose in the extracellular space. Pullulane hydrolysis by alpha-1,6 pullulanase and ?, encoded by WP_006740306.1.
Subsystem: Starch metabolism

- O2 + Pyridoxine -> Hydrogen peroxide + Pyridoxal in the cytosol. Pyridoxine oxidase (EC 1.4.3.5), no gene assigned.
Subsystem: Vitamin B6 metabolism

- 2 Hydrogen peroxide + Pyridoxamine -> 2 H2O + Ammonium + 0.5 O2 + Pyridoxal in the cytosol. Pyridoxal oxidase (EC 1.4.3.5), no gene assigned.
Subsystem: Pyridoxine Metabolism

- H2O + Raffinose -> D-Fructose + Melibiose in the cytosol. Raffinose hydrolyzing enzyme (EC 3.2.1.26), encoded by WP_006738918.1.
Subsystem: Raffinose Metabolism

- H+ + NADPH + Succinyl-CoA <-> CoA + NADP+ + Succinic semialdehyde in the cytosol. Succinyl-coA reductase (NADPH) (EC 1.2.1.76), encoded by WP_006739074.1.
Subsystem: Oxidoreduction of electron transfer metabolites

- ATP [cytosol] + H2O [cytosol] + Sucrose [extracellular space] -> ADP [cytosol] + H+ [cytosol] + Phosphate [cytosol] + Sucrose [cytosol]. Sucrose transport in via ABC transport, no gene assigned.
Subsystem: SUC transport

- 4 H+ + 3 NADPH + Sulfite -> 3 H2O + Hydrogen sulfide + 3 NADP+ in the cytosol. Sulfite reductase  NADPH2 (EC 1.8.1.2), encoded by WP_006740364.1.
Subsystem: Phosphate and sulfur

- DTDP-L-rhamnose + NADP+ <-> DTDP-4-dehydro-6-deoxy-L-mannose + H+ + NADPH in the cytosol. DTDP-4-dehydrorhamnose reductase (EC 1.1.1.133), encoded by WP_006738718.1.
Subsystem: Lipopolysaccharide biosynthesis

- Hydrogen peroxide + Reduced thioredoxin -> 2 H2O + Oxidized thioredoxin in the cytosol. Hydrogen peroxide reductase (thioredoxin) (EC 1.11.1.16), encoded by WP_006739683.1 and WP_006739942.1.
Subsystem: Cofactor and Prosthetic Group Metabolism

- L-Allo-threonine -> Acetaldehyde + Glycine in the cytosol. L-allo-Threonine Aldolase (EC 4.1.2.5), encoded by WP_006739456.1.
- L-Threonine -> Acetaldehyde + Glycine in the cytosol. Threonine aldolase (EC 4.1.2.5), encoded by WP_006739456.1.
Subsystem: Glycine, serine, alanine, and threonine metabolism

- ATP [cytosol] + H2O [cytosol] + L-Threonine [extracellular space] -> ADP [cytosol] + H+ [cytosol] + Phosphate [cytosol] + L-Threonine [cytosol]. L-threonine transport via ABC system, encoded by WP_006738514.1 and WP_006739567.1 and WP_006740055.1 and WP_006740171.1 and WP_006740276.1.
Subsystem: ATP-driven transport